Membrane Metabolism in Lactobacillus vini DSM 20605
Subsystem of EMBL GEMs Lactobacillus vini DSM 20605, a genome-scale metabolic model of Lactobacillus vini DSM 20605. It holds 9 reactions.
The model file names no subsystems; reactions are grouped by the subsystem or pathway that their identifiers have in BiGG, VMH, KEGG or MetaCyc, so a group may be only a fragment of its pathway.

1. FASm220
   3 H+ + (S)-Methylmalonyl-CoA + 2 Nicotinamide adenine dinucleotide phosphate - reduced + Arachidic acid -> CO2 + Coenzyme A + H2O + 2 Nicotinamide adenine dinucleotide phosphate + Methyl behenic acid  (cytosol)

2. FASm240
   3 H+ + (S)-Methylmalonyl-CoA + 2 Nicotinamide adenine dinucleotide phosphate - reduced + Methyl behenic acid -> CO2 + Coenzyme A + H2O + 2 Nicotinamide adenine dinucleotide phosphate + Dimethyl lignoceric acid  (cytosol)

3. FASm260
   3 H+ + (S)-Methylmalonyl-CoA + 2 Nicotinamide adenine dinucleotide phosphate - reduced + Dimethyl lignoceric acid -> CO2 + Coenzyme A + H2O + 2 Nicotinamide adenine dinucleotide phosphate + Tri-methyl hexacosanoate  (cytosol)

4. FASm280
   3 H+ + (S)-Methylmalonyl-CoA + 2 Nicotinamide adenine dinucleotide phosphate - reduced + Tri-methyl hexacosanoate -> CO2 + Coenzyme A + H2O + 2 Nicotinamide adenine dinucleotide phosphate + Tetra-methyl octacosanoate  (cytosol)

5. PDIMAS
   2 H+ + 2 Tetra-methyl octacosanoate + Phthiocerol A -> 2 H2O + Phthiocerol dimycocerosate A (Mtb)  (cytosol)

6. PREPTHS
   14 H+ + 2 Malonyl-CoA + 2 (S)-Methylmalonyl-CoA + 10 Nicotinamide adenine dinucleotide phosphate - reduced + Eicosanoyl-ACP (n-C20:0) -> 2 CO2 + 4 Coenzyme A + 5 H2O + 10 Nicotinamide adenine dinucleotide phosphate + Phthiocerol precursor bound ACP  (cytosol)

7. PREPHACPH
   H2O + Phthiocerol precursor bound ACP -> Acyl carrier protein + H+ + Phthiocerol precursor  (cytosol)

8. PHTHDLS
   H+ + Phthiocerol precursor -> CO2 + Phthiodolone  (cytosol)

9. PHTHS
   S-Adenosyl-L-methionine + Nicotinamide adenine dinucleotide phosphate - reduced + Phthiodolone -> S-Adenosyl-L-homocysteine + Nicotinamide adenine dinucleotide phosphate + Phthiocerol A  (cytosol)